# Pinene, camphor and geraniol degradation - Gemmata obscuriglobus
KEGG pathway gog00907
Organism: Gemmata obscuriglobus (Prokaryotes > Bacteria > Planctomycetota > Gemmata)
Derived from the reference map by orthology, which does not show that the pathway is active here.
Class: Metabolism > Metabolism of terpenoids and polyketides

Reactions:
Geraniol => Geranial. Geraniol + NADP+ <=> Geranial + NADPH + H+ (R03581, EC 1.1.1.183). Catalysed by alcohol/geraniol dehydrogenase (NADP+): C1280_02770, C1280_12775.
Nerol => cis-Citral. Nerol + NADP+ <=> cis-Citral + NADPH + H+ (R08083, EC 1.1.1.183). Catalysed by alcohol/geraniol dehydrogenase (NADP+): C1280_02770, C1280_12775.
